Pathway: Streptomycin biosynthesis - Arthrobacter koreensis
KEGG pathway ako00521
Organism: Arthrobacter koreensis (Prokaryotes > Bacteria > Actinomycetota > Arthrobacter)
Projected from a reference pathway through KEGG orthologs, so not all of it need apply to this organism.
Only part of this genome's gene assignments is listed here.
Class: Metabolism > Biosynthesis of other secondary metabolites

Streptomycin is an aminocyclitol-aminoglycoside antibiotic produced by Streptomyces griseus. Streptomycin consists of aminocyclitol (streptidine), 6-deoxyhexose (streptose), and N-methyl-L-glucosamine moieties, which are formed by independent biosynthetic pathways. All of the moieties are derived from D-glucose. The streptidine moiety is synthesized via myo-inositol, which is then oxidized at C-1 and transaminated to give scyllo-inosamine. After phosphorylation, the compound is transamidinated by arginine. The same procedure is repeated at the C-3 position. The streptose moiety is made from D-glucose via a dTDP-glucose pathway. The exact biosynthetic route for the N-methyl-L-glucosamine moiety is unknown, though the biosynthetic gene cluster have been proposed.

## dTDP-L-Rha biosynthesis, Glc-1P => dTDP-L-Rha (module M00793, complete in this genome)
1) D-Glucose 1-phosphate => dTDP-glucose. dTTP + D-Glucose 1-phosphate <=> Diphosphate + dTDP-glucose (R02328, EC 2.7.7.24). Catalysed by glucose-1-phosphate thymidylyltransferase: rfbA (N9A08_11140).
2) dTDP-glucose => dTDP-4-oxo-6-deoxy-D-glucose. dTDP-glucose <=> dTDP-4-oxo-6-deoxy-D-glucose + H2O (R06513, EC 4.2.1.46). Catalysed by dTDP-glucose 4,6-dehydratase: rfbB (N9A08_11130).
3) dTDP-4-oxo-6-deoxy-D-glucose => dTDP-4-dehydro-beta-L-rhamnose. Reaction R06514.
4) dTDP-4-dehydro-beta-L-rhamnose => dTDP-L-rhamnose. Reaction R02777.

## Further reactions
* D-Glucose 1-phosphate <=> D-Glucose 6-phosphate (R08639, EC 5.4.2.2). Catalysed by phosphoglucomutase: pgm (N9A08_00370).
* D-Glucose => D-Glucose 6-phosphate. ATP + D-Glucose <=> ADP + D-Glucose 6-phosphate (R00299, EC 2.7.1.2). Catalysed by glucokinase: N9A08_01670, N9A08_06555.

## Modules complete in this genome
* dTDP-L-Rha biosynthesis, Glc-1P => dTDP-L-Rha (M00793)
